EMBL GEMs Streptomyces thermolilacinus SPC6: Histidine metabolism
Organism: Streptomyces thermolilacinus SPC6
16 reactions and 18 genes.
The model file names no subsystems; reactions are grouped by the subsystem or pathway that their identifiers have in BiGG, VMH, KEGG or MetaCyc, so a group may be only a fragment of its pathway.

- Allantoate + H2O <=> (-)-Ureidoglycolate + Urea in the cytosol. Allantoate amidinohydrolase  reversible (EC 3.5.3.4), encoded by WP_028964173.1 or WP_028964701.1.
- ATP + Alpha-D-Ribose 5-phosphate <=> AMP + H+ + 5-Phospho-alpha-D-ribose 1-diphosphate in the cytosol. Phosphoribosylpyrophosphate synthetase (EC 2.7.6.1), encoded by WP_023588263.1.
- ATP + 5-Phospho-alpha-D-ribose 1-diphosphate => Diphosphate + 1-(5-Phosphoribosyl)-ATP in the cytosol. ATP phosphoribosyltransferase (EC 2.4.2.17), encoded by WP_023589695.1.
- H2O + 1-(5-Phosphoribosyl)-ATP => H+ + Diphosphate + 1-(5-Phosphoribosyl)-AMP in the cytosol. Phosphoribosyl-ATP pyrophosphatase (EC 3.6.1.31), encoded by WP_023589694.1.
- H2O + 1-(5-Phosphoribosyl)-AMP => 1-(5-Phosphoribosyl)-5-[(5-phosphoribosylamino)methylideneamino]imidazole-4-carboxamide in the cytosol. Phosphoribosyl-AMP cyclohydrolase (EC 3.5.4.19), encoded by WP_023589171.1.
- 1-(5-Phosphoribosyl)-5-[(5-phosphoribosylamino)methylideneamino]imidazole-4-carboxamide <=> 5-[(5-phospho-1-deoxyribulos-1-ylamino)methylideneamino]-1-(5-phosphoribosyl)imidazole-4-carboxamide in the cytosol. 1-(5-phosphoribosyl)-5-[(5-phosphoribosylamino)methylideneamino)imidazole-4-carboxamide isomerase (EC 5.3.1.16), encoded by WP_023589166.1.
- L-Glutamine + 5-[(5-phospho-1-deoxyribulos-1-ylamino)methylideneamino]-1-(5-phosphoribosyl)imidazole-4-carboxamide => 5-Amino-1-(5-Phospho-D-ribosyl)imidazole-4-carboxamide + D-erythro-1-(Imidazol-4-yl)glycerol 3-phosphate + L-Glutamate + H+ in the cytosol. Imidazole-glycerol-3-phosphate synthase (EC 4.1.3.-), encoded by WP_023589168.1.
- D-erythro-1-(Imidazol-4-yl)glycerol 3-phosphate => H2O + 3-(Imidazol-4-yl)-2-oxopropyl phosphate in the cytosol. Imidazoleglycerol-phosphate dehydratase (EC 4.2.1.19), encoded by WP_023589163.1.
- L-Glutamate + 3-(Imidazol-4-yl)-2-oxopropyl phosphate => 2-Oxoglutarate + L-Histidinol phosphate in the cytosol. Histidinol-phosphate transaminase (EC 2.6.1.9), encoded by WP_023587733.1 or WP_023589162.1 or WP_023589313.1.
- H2O + L-Histidinol phosphate => L-Histidinol + Phosphate in the cytosol. Histidinol-phosphatase (EC 3.1.3.15), encoded by WP_023586134.1.
- H2O + L-Histidinol + 2 NAD+ => 3 H+ + L-Histidine + 2 NADH in the cytosol. Histidinol dehydrogenase (EC 1.1.1.23), encoded by WP_023589161.1.
- L-Histidine => Ammonium + Urocanate in the cytosol. Histidase r (EC 4.3.1.3), encoded by WP_028963870.1.
- H2O + Urocanate => 4-Imidazolone-5-propanoate in the cytosol. Urocanase (EC 4.2.1.49), encoded by WP_023588325.1.
- H2O + 4-Imidazolone-5-propanoate => H+ + N-Formimidoyl-L-glutamate in the cytosol. Imidazolonepropionase (EC 3.5.2.7), encoded by WP_023588328.1.
- 2 H+ + H2O + N-Formimidoyl-L-glutamate => Ammonia + N-Formyl-L-glutamate in the cytosol. FORGLUIH (EC 3.5.3.13), encoded by WP_023588327.1.
- H2O + N-Formyl-L-glutamate => Formate + L-Glutamate + 2 H+ in the cytosol. N-Formyl-L-glutamate amidohydrolase (EC 3.5.1.68), no gene assigned.

Genes: WP_028964173.1, WP_028964701.1, WP_023589695.1, WP_023588327.1, WP_028963870.1, WP_023589161.1, WP_023586134.1, WP_023587733.1, WP_023589162.1, WP_023589313.1, WP_023589168.1, WP_023589163.1, WP_023588328.1, WP_023589171.1, WP_023589694.1, WP_023589166.1, WP_023588263.1, WP_023588325.1